Cysteine biosynthesis in Desulfitobacterium hafniense Y51

Genome GCF_000010045.1 (Clostridia); 6 of 8 orthologous groups present.

- CysN, Sulfate adenylyltransferase large subunit (COG2895; EC 2.7.7.4): DSY_RS15775 (WP_015945027.1, 598 aa)
  sulfate + ATP + H(+) = adenosine 5'-phosphosulfate + diphosphate
- CysC, Adenylylsulfate kinase (COG0529; EC 2.7.1.25): DSY_RS15775 (WP_015945027.1, 598 aa)
  adenosine 5'-phosphosulfate + ATP = 3'-phosphoadenylyl sulfate + ADP + H(+)
- CysH, Phosphoadenylyl sulfate (PAPS) reductase (COG0175; EC 1.8.4.8): DSY_RS15780 (WP_011460731.1, 293 aa), DSY_RS15785 (WP_005816178.1, 250 aa)
  [thioredoxin]-disulfide + sulfite + adenosine 3',5'-bisphosphate + 2 H(+) = [thioredoxin]-dithiol + 3'-phosphoadenylyl sulfate
- CysI, Sulfite reductase beta subunit (hemoprotein) (COG0155; EC 1.8.1.2): DSY_RS23665 (WP_041272667.1, 352 aa)
  hydrogen sulfide + 3 NADP(+) + 3 H2O = sulfite + 3 NADPH + 4 H(+)
- CysE, Serine acetyltransferase (COG1045; EC 2.3.1.30): DSY_RS02445 (WP_011459083.1, 223 aa)
  L-serine + acetyl-CoA = O-acetyl-L-serine + CoA
- CysK, Cysteine synthase (COG0031; EC 2.5.1.47): DSY_RS07210 (WP_011459644.1, 317 aa), DSY_RS22235 (WP_011461664.1, 311 aa)
  O-acetyl-L-serine + hydrogen sulfide = L-cysteine + acetate
Not found in this genome: MET3 (COG2046), CysJ (COG0369)
